Organism: Allopseudospirillum japonicum. Proteins placed by automatic annotation (unreviewed entries).

Sub-pathway: oxaloacetate from (S)-malate (quinone route)
Step 1 of 1: malate dehydrogenase (quinone) (EC 1.1.5.4). Genes: mqo (SAMN05421831_11128, A0A1H6TZV2)
  (S)-malate + a quinone = a quinol + oxaloacetate [RHEA:46012]

Sub-pathway: isocitrate from oxaloacetate
Step 1 of 2: citrate synthase (unknown stereospecificity) (EC 2.3.3.16); citrate (Si)-synthase (EC 2.3.3.1). Genes: SAMN05421831_101378 (A0A1H6QCC9)
  oxaloacetate + acetyl-CoA + H2O = citrate + CoA + H(+) [RHEA:16845]
Step 1 of 2: citrate synthase (unknown stereospecificity) (EC 2.3.3.16); citrate (Si)-synthase (EC 2.3.3.1); 2-methylcitrate synthase (EC 2.3.3.5). Genes: SAMN05421831_107121 (A0A1H6SSY4)
  oxaloacetate + acetyl-CoA + H2O = citrate + CoA + H(+) [RHEA:16845]
  propanoyl-CoA + oxaloacetate + H2O = (2S,3S)-2-methylcitrate + CoA + H(+) [RHEA:23780]
Step 2 of 2: aconitate hydratase (EC 4.2.1.3); 2-methylisocitrate dehydratase (EC 4.2.1.99). Genes: SAMN05421831_101127 (A0A1H6Q2W2)
  citrate = D-threo-isocitrate [RHEA:10336]
  (2S,3R)-3-hydroxybutane-1,2,3-tricarboxylate = 2-methyl-cis-aconitate + H2O [RHEA:17941]

Sub-pathway: succinate from succinyl-CoA (ligase route)
Step 1 of 1: succinate--CoA ligase (ADP-forming) (EC 6.2.1.5); succinate--CoA ligase (GDP-forming) (EC 6.2.1.4). Genes: sucD (SAMN05421831_101369, A0A1H6QBX3), sucC (SAMN05421831_101370, A0A1H6QJY0)
  succinate + ATP + CoA = succinyl-CoA + ADP + phosphate [RHEA:17661]
  GTP + succinate + CoA = succinyl-CoA + GDP + phosphate [RHEA:22120]

Sub-pathway: fumarate from succinate (eukaryal route)
Step 1 of 1: succinate dehydrogenase (EC 1.3.5.1). Genes: SAMN05421831_101375 (A0A1H6QQP8)
  a quinone + succinate = fumarate + a quinol [RHEA:40523]

Not placed at a step:
Other members. Genes: SAMN05421831_101376 (A0A1H6QC55)

Pathway: tricarboxylic acid cycle (carbohydrate metabolism) in Allopseudospirillum japonicum.
